Protein homeostasis > ubiquitin-proteasome system > 26S proteasome > 19S regulatory particle > ATPase components > regulatory component RPT4
Tarenaya hassleriana, MapMan bin assignment (PLAZA 5.0)

Identifier: 19.2.5.2.1.4
Parent bin: Protein homeostasis > ubiquitin-proteasome system > 26S proteasome > 19S regulatory particle > ATPase components

Genes assigned to this bin (3):
- THA.LOC104812563
- THA.LOC104814153
- THA.LOC104822836
